MapMan bin: Lipid metabolism > glycerolipid synthesis > phosphatidylcholine > methylation pathway > phosphatidylethanolamine N-methyltransferase
Species: Arabidopsis thaliana
Database: MapMan bin assignment (Mercator4 X4, Ensembl Plants 39)
Identifier: 5.2.3.2.1
Parent bin: Lipid metabolism > glycerolipid synthesis > phosphatidylcholine > methylation pathway

Genes assigned to this bin (2):
- AT1G73600 (S-adenosyl-L-methionine-dependent methyltransferases superfamily protein)
- PMEAMT (S-adenosyl-L-methionine-dependent methyltransferases superfamily protein)
